GMP biosynthesis in Bifidobacterium [indicum] DSM 20214 = LMG 11587

Class: Purine metabolism. Proteins placed by automatic annotation (unreviewed entries).

Sub-pathway: GMP from XMP (L-Gln route)
Step 1 of 1: GMP synthase (glutamine-hydrolyzing) (EC 6.3.5.2). Genes: guaA (BINDI_0719, A0A087VUG7)
  XMP + L-glutamine + ATP + H2O = GMP + L-glutamate + AMP + diphosphate + 2 H(+) [RHEA:11680]
